A KEGG organism pathway
Organism: Richelia sinica (Prokaryotes > Bacteria > Cyanobacteriota > Richelia)
Genes are placed on KEGG's reference pathway by orthology. The organism may not use every step.
Only part of this genome's gene assignments is listed here.

Reaction sequence 1
Step 1: D-Glyceraldehyde 3-phosphate + Pyruvate <=> 1-Deoxy-D-xylulose 5-phosphate. Pyruvate + D-Glyceraldehyde 3-phosphate <=> 1-Deoxy-D-xylulose 5-phosphate + CO2 (R05636, EC 2.2.1.7). Catalysed by 1-deoxy-D-xylulose-5-phosphate synthase: B6N60_01985.
Step 2: 1-Deoxy-D-xylulose 5-phosphate => 2-C-Methyl-D-erythritol 4-phosphate. 2-C-Methyl-D-erythritol 4-phosphate + NADP+ <=> 1-Deoxy-D-xylulose 5-phosphate + NADPH + H+ (R05688, EC 1.1.1.267). Catalysed by 1-deoxy-D-xylulose-5-phosphate reductoisomerase: B6N60_00976.
Step 3: 2-C-Methyl-D-erythritol 4-phosphate => 4-(Cytidine 5'-diphospho)-2-C-methyl-D-erythritol. 2-C-Methyl-D-erythritol 4-phosphate + CTP <=> 4-(Cytidine 5'-diphospho)-2-C-methyl-D-erythritol + Diphosphate (R05633, EC 2.7.7.60). Catalysed by 2-C-methyl-D-erythritol 4-phosphate cytidylyltransferase: B6N60_00688.
Step 4: 4-(Cytidine 5'-diphospho)-2-C-methyl-D-erythritol => 2-Phospho-4-(cytidine 5'-diphospho)-2-C-methyl-D-erythritol. 4-(Cytidine 5'-diphospho)-2-C-methyl-D-erythritol + ATP <=> 2-Phospho-4-(cytidine 5'-diphospho)-2-C-methyl-D-erythritol + ADP (R05634, EC 2.7.1.148). Catalysed by 4-diphosphocytidyl-2-C-methyl-D-erythritol kinase: B6N60_02919.
Step 5: 2-Phospho-4-(cytidine 5'-diphospho)-2-C-methyl-D-erythritol => 2-C-Methyl-D-erythritol 2,4-cyclodiphosphate. 2-Phospho-4-(cytidine 5'-diphospho)-2-C-methyl-D-erythritol <=> 2-C-Methyl-D-erythritol 2,4-cyclodiphosphate + CMP (R05637, EC 4.6.1.12). Catalysed by 2-C-methyl-D-erythritol 2,4-cyclodiphosphate synthase: B6N60_03762.
Step 6: 2-C-Methyl-D-erythritol 2,4-cyclodiphosphate => 1-Hydroxy-2-methyl-2-butenyl 4-diphosphate. 2-C-Methyl-D-erythritol 2,4-cyclodiphosphate + 2 Reduced ferredoxin <=> 1-Hydroxy-2-methyl-2-butenyl 4-diphosphate + H2O + 2 Oxidized ferredoxin (R08689, EC 1.17.7.1). Catalysed by (E)-4-hydroxy-3-methylbut-2-enyl-diphosphate synthase: B6N60_01519. Alternatively: 1-Hydroxy-2-methyl-2-butenyl 4-diphosphate + H2O + Oxidized flavodoxin <=> 2-C-Methyl-D-erythritol 2,4-cyclodiphosphate + Reduced flavodoxin (R10859, EC 1.17.7.3). Catalysed by (E)-4-hydroxy-3-methylbut-2-enyl-diphosphate synthase: B6N60_01519.
Step 7: 1-Hydroxy-2-methyl-2-butenyl 4-diphosphate => Isopentenyl diphosphate. 1-Hydroxy-2-methyl-2-butenyl 4-diphosphate + 2 Reduced ferredoxin + 2 H+ <=> Isopentenyl diphosphate + 2 Oxidized ferredoxin + H2O (R05884, EC 1.17.7.4). Catalysed by 4-hydroxy-3-methylbut-2-en-1-yl diphosphate reductase: B6N60_02099.
Step 8: Isopentenyl diphosphate <=> Dimethylallyl diphosphate (R01123, EC 5.3.3.2). Catalysed by isopentenyl-diphosphate Delta-isomerase: B6N60_00920.

Reaction sequence 2
Step 1: Dimethylallyl diphosphate + Isopentenyl diphosphate => Geranyl diphosphate. Dimethylallyl diphosphate + Isopentenyl diphosphate <=> Diphosphate + Geranyl diphosphate (R01658, EC 2.5.1.1). Catalysed by geranylgeranyl diphosphate synthase, type II: B6N60_01903.
Step 2: Geranyl diphosphate + Isopentenyl diphosphate => trans,trans-Farnesyl diphosphate. Geranyl diphosphate + Isopentenyl diphosphate <=> Diphosphate + trans,trans-Farnesyl diphosphate (R02003, EC 2.5.1.10). Catalysed by geranylgeranyl diphosphate synthase, type II: B6N60_01903.
Step 3: trans,trans-Farnesyl diphosphate + Isopentenyl diphosphate => Geranylgeranyl diphosphate. trans,trans-Farnesyl diphosphate + Isopentenyl diphosphate <=> Diphosphate + Geranylgeranyl diphosphate (R02061, EC 2.5.1.29). Catalysed by geranylgeranyl diphosphate synthase, type II: B6N60_01903.

Further reactions
  trans-Anhydromevalonate 5-phosphate => Isopentenyl phosphate. trans-Anhydromevalonate 5-phosphate <=> Isopentenyl phosphate + CO2 (R12895, EC 4.1.1.126). Catalysed by flavin prenyltransferase: B6N60_04073.
  1-Hydroxy-2-methyl-2-butenyl 4-diphosphate => Dimethylallyl diphosphate. Dimethylallyl diphosphate + 2 Oxidized ferredoxin + H2O <=> 1-Hydroxy-2-methyl-2-butenyl 4-diphosphate + 2 Reduced ferredoxin + 2 H+ (R08210, EC 1.17.7.4). Catalysed by 4-hydroxy-3-methylbut-2-en-1-yl diphosphate reductase: B6N60_02099.
  Geranyl diphosphate => all-trans-Nonaprenyl diphosphate. Geranyl diphosphate + 7 Isopentenyl diphosphate <=> all-trans-Nonaprenyl diphosphate + 7 Diphosphate (R09250, EC 2.5.1.84). Catalysed by all-trans-nonaprenyl-diphosphate synthase: B6N60_02420.
  trans,trans-Farnesyl diphosphate => di-trans,poly-cis-Undecaprenyl diphosphate. trans,trans-Farnesyl diphosphate + 8 Isopentenyl diphosphate <=> di-trans,poly-cis-Undecaprenyl diphosphate + 8 Diphosphate (R06447, EC 2.5.1.31). Catalysed by undecaprenyl diphosphate synthase: B6N60_01351.
  Geranylgeranyl diphosphate => Phytyl diphosphate. Geranylgeranyl diphosphate + 3 H+ + 3 NADPH <=> Phytyl diphosphate + 3 NADP+ (R02063, EC 1.3.1.83). Catalysed by geranylgeranyl diphosphate/geranylgeranyl-bacteriochlorophyllide a reductase: B6N60_01483.
  Geranylgeranyl diphosphate => all-trans-Nonaprenyl diphosphate. Geranylgeranyl diphosphate + 5 Isopentenyl diphosphate <=> all-trans-Nonaprenyl diphosphate + 5 Diphosphate (R09251, EC 2.5.1.85). Catalysed by all-trans-nonaprenyl-diphosphate synthase: B6N60_02420.

Name of this pathway: Terpenoid backbone biosynthesis - Richelia sinica
KEGG pathway rsin00900
Class: Metabolism > Metabolism of terpenoids and polyketides

Terpenoids, also known as isoprenoids, are a large class of natural products consisting of isoprene (C5) units. There are two biosynthetic pathways, the mevalonate pathway and the non-mevalonate pathway or the MEP/DOXP pathway, for the terpenoid building blocks: isopentenyl diphosphate (IPP) and dimethylallyl diphosphate (DMAPP). The action of prenyltransferases then generates higher-order building blocks: geranyl diphosphate (GPP), farsenyl diphosphate (FPP), and geranylgeranyl diphosphate (GGPP), which are the precursors of monoterpenoids (C10), sesquiterpenoids (C15), and diterpenoids (C20), respectively. Condensation of these building blocks gives rise to the precursors of sterols (C30) and carotenoids (C40). The MEP/DOXP pathway is absent in higher animals and fungi, but in green plants the MEP/DOXP and mevalonate pathways co-exist in separate cellular compartments. The MEP/DOXP pathway, operating in the plastids, is responsible for the formation of essential oil monoterpenes and linalyl acetate, some sesquiterpenes, diterpenes, and carotenoids and phytol. The mevalonate pathway, operating in the cytosol, gives rise to triterpenes, sterols, and most sesquiterpenes.

Modules complete in this genome
  C10-C20 isoprenoid biosynthesis, bacteria (M00364)
  C5 isoprenoid biosynthesis, non-mevalonate pathway (M00096)
